Carbon fixation pathways in prokaryotes - Pedobacter aquae
KEGG pathway pej00720
Organism: Pedobacter aquae (Prokaryotes > Bacteria > Bacteroidota > Pedobacter)
The steps and any description are KEGG's general ones. This genome's genes are matched to them by orthology.
Class: Metabolism > Energy metabolism

Carbon fixation is an important pathway for autotrophs living in various environments. Plants and cyanobacteria fix CO2 as organic compounds using solar energy mainly by the reductive pentose phosphate cycle (also called Calvin cycle, Calvin-Benson cycle, or Calvin-Benson-Bassham cycle). There are, at least, five additional carbon fixation pathways known to exist in autotrophic bacteria and archaea, which differ in reducing compounds, energy source, and oxygen sensitivity of enzymes. (i) The reductive citric acid cycle (Arnon-Buchanan cycle) is found in microaerophiles and anaerobes, such as green sulfur bacteria. In one complete turn of this cycle, four molecules of CO2 are fixed by the enzymes that are sensitive to oxygen, resulting in the production of one molecule of oxaloacetate, which is itself an intermediate of the cycle. (ii) The reductive acetyl-CoA pathway (Wood-Ljungdahl pathway) is found in strictly anaerobic bacteria and archaea (Proteobacteria, Planctomycetes, Spirochaetes, and Euryarchaeota), some of which are methane-forming. A bifunctional enzyme, carbon monoxide dehydrogenase/acetyl-CoA synthase, catalyzes the reactions from CO2 to CO and from CO2 to a methyl group, and then to generate acetyl-CoA. (iii) The 3-hydroxypropionate bicycle is found in some green non-sulphur bacteria of the family Chloroflexaceae. In one complete turn of this bicycle, three molecules of bicarbonate are converted into one molecule of pyruvate. In addition, this bicycle provides the secondary benefit of useful intermediates for biosynthesis: acetyl-CoA, glyoxylate, and succinyl-CoA. (iv) The hydroxypropionate-hydroxybutyrate cycle is found in aerobic Crenarchaeota, Acidianus, Metallosphaera, and Sulfolobales. Some of the intermediates and the carboxylation reactions are the same as in the 3-hydroxypropionate bicycle. One complete turn of this cycle generates two molecules of acetyl-CoA, one of which is reutilized in the the cycle and the other is removed for cell material biosynthesis. (v) The dicarboxylate-hydroxybutyrate cycle was named after its intermediates: succinate (a kind of dicarboxylate) and hydroxybutyrate. This cycle has been found only in Ignicoccus hospitals, a strictly anaerobic hyperthermophilic archaea. Recent genome study suggests that this cycle may exist in Desulfurococcales (to which Ignicoccus belongs) and Thermoproteales (a taxon close to the origin of archaea). The first half of the cycle, from acetyl-CoA to succinate-CoA, corresponds to the reductive citric acid cycle and the latter half of the cycle, from succinate-CoA to two molecules of acetyl-CoA, corresponds to the hydroxypropionate-hydroxybutyrate cycle.

## Reductive citrate cycle (Arnon-Buchanan cycle) (module M00173, partly present)
1. Acetyl-CoA => Pyruvate. Reaction R01196 or R10866. No gene is listed for this step.
2. Pyruvate => Phosphoenolpyruvate. Reaction R00199 or R00206. No gene is listed for this step.
3. Phosphoenolpyruvate => Oxaloacetate. Orthophosphate + Oxaloacetate <=> H2O + Phosphoenolpyruvate + CO2 (R00345, EC 4.1.1.31). Catalysed by phosphoenolpyruvate carboxylase: FYC62_05345.
4. Oxaloacetate => (S)-Malate. (S)-Malate + NAD+ <=> Oxaloacetate + NADH + H+ (R00342, EC 1.1.1.37). Catalysed by malate dehydrogenase: mdh (FYC62_01650).
5. (S)-Malate <=> Fumarate. (S)-Malate <=> Fumarate + H2O (R01082, EC 4.2.1.2). Catalysed by fumarate hydratase, class II: fumC (FYC62_12310).
6. Fumarate <=> Succinate. Quinone + Succinate <=> Hydroquinone + Fumarate (R02164, EC 1.3.5.1). Catalysed by succinate dehydrogenase flavoprotein subunit: FYC62_13795; succinate dehydrogenase iron-sulfur subunit: FYC62_13800; succinate dehydrogenase cytochrome b subunit: FYC62_13790.
7. Succinate => Succinyl-CoA. ATP + Succinate + CoA <=> ADP + Orthophosphate + Succinyl-CoA (R00405, EC 6.2.1.5). Catalysed by succinyl-CoA synthetase alpha subunit: sucD (FYC62_00095); succinyl-CoA synthetase beta subunit: sucC (FYC62_05130).
8. Succinyl-CoA => 2-Oxoglutarate. Reaction R01197. No gene is listed for this step.
9. 2-Oxoglutarate => Isocitrate. Isocitrate + NADP+ <=> 2-Oxoglutarate + CO2 + NADPH + H+ (R00267, EC 1.1.1.42). Catalysed by isocitrate dehydrogenase: FYC62_09600, FYC62_13995.
10. Isocitrate => cis-Aconitate. Isocitrate <=> cis-Aconitate + H2O (R01900, EC 4.2.1.3). Catalysed by aconitate hydratase: FYC62_00070.
11. cis-Aconitate => Citrate. Citrate <=> cis-Aconitate + H2O (R01325, EC 4.2.1.3). Catalysed by aconitate hydratase: FYC62_00070.
12. Citrate => (3S)-Citryl-CoA. Reaction R01322. No gene is listed for this step.
13. (3S)-Citryl-CoA => Oxaloacetate + Acetyl-CoA. Reaction R00354. No gene is listed for this step.

## Further reactions
- Acetyl-CoA => Malonyl-CoA. ATP + Acetyl-CoA + HCO3- <=> ADP + Orthophosphate + Malonyl-CoA (R00742, EC 6.4.1.2). Catalysed by acetyl-CoA carboxylase, biotin carboxylase subunit: accC (FYC62_14760), accC (FYC62_09180); acetyl-CoA carboxylase carboxyl transferase subunit alpha: FYC62_10170; acetyl-CoA carboxylase carboxyl transferase subunit beta: FYC62_03025; acetyl-CoA carboxylase biotin carboxyl carrier protein: accB (FYC62_14765).
- (S)-Methylmalonyl-CoA => (R)-Methylmalonyl-CoA. (R)-Methylmalonyl-CoA <=> (S)-Methylmalonyl-CoA (R02765, EC 5.1.99.1). Catalysed by methylmalonyl-CoA/ethylmalonyl-CoA epimerase: mce (FYC62_07975).
- (R)-Methylmalonyl-CoA <=> Succinyl-CoA (R00833, EC 5.4.99.2). Catalysed by methylmalonyl-CoA mutase, N-terminal domain: FYC62_16955; methylmalonyl-CoA mutase, C-terminal domain: FYC62_12490.
- Acetoacetyl-CoA => Acetyl-CoA. 2 Acetyl-CoA <=> CoA + Acetoacetyl-CoA (R00238, EC 2.3.1.9). Catalysed by acetyl-CoA C-acetyltransferase: FYC62_07670.
- 10-Formyltetrahydrofolate => 5,10-Methenyltetrahydrofolate. 5,10-Methenyltetrahydrofolate + H2O <=> 10-Formyltetrahydrofolate + H+ (R01655, EC 3.5.4.9). Catalysed by methylenetetrahydrofolate dehydrogenase (NADP+) / methenyltetrahydrofolate cyclohydrolase: FYC62_05610.
- 5,10-Methenyltetrahydrofolate => 5,10-Methylenetetrahydrofolate. 5,10-Methylenetetrahydrofolate + NADP+ <=> 5,10-Methenyltetrahydrofolate + NADPH (R01220, EC 1.5.1.5). Catalysed by methylenetetrahydrofolate dehydrogenase (NADP+) / methenyltetrahydrofolate cyclohydrolase: FYC62_05610.
- Acetate => Acetyl-CoA. ATP + Acetate + CoA <=> AMP + Diphosphate + Acetyl-CoA (R00235, EC 6.2.1.1). Catalysed by acetyl-CoA synthetase: acs (FYC62_08755).
